Glycerol degradation via glycerol kinase pathway in Pedobacter ginsengisoli

Class: Polyol metabolism. Proteins placed by automatic annotation (unreviewed entries).

Sub-pathway: sn-glycerol 3-phosphate from glycerol
Step 1 of 1: glycerol kinase (EC 2.7.1.30). Genes: glpK (CPT03_17900, A0A2D1U9C9)
  glycerol + ATP = sn-glycerol 3-phosphate + ADP + H(+) [RHEA:21644]
